Riboflavin/FAD biosynthesis in Catellatospora IY07-71

Genome GCF_018326265.1 (Actinomycetota); 8 of 12 orthologous groups present.

- ribA, GTP cyclohydrolase II (COG0807; EC 3.5.4.25): CS0771_RS01050 (WP_212839373.1, 206 aa), CS0771_RS18620 (WP_305835794.1, 411 aa), CS0771_RS37420 (WP_212846282.1, 203 aa)
  GTP + 4 H2O = 2,5-diamino-6-hydroxy-4-(5-phosphoribosylamino)-pyrimidine + formate + 2 phosphate + 3 H(+)
- ArfB, 2-amino-5-formylamino-6-ribosylaminopyrimidin-4-one 5'-monophosphate deformylase (COG1402; EC 3.5.1.102): CS0771_RS14280 (WP_212841412.1, 107 aa), CS0771_RS30820 (WP_212844268.1, 232 aa)
  2-amino-5-formylamino-6-(5-phospho-D-ribosylamino)pyrimidin-4(3H)-one + H2O = 2,5-diamino-6-(1-D-ribosylamino)pyrimidin-4(3H)-one 5'-phosphate + formate + H(+)
- RibD1, Diaminohydroxyphosphoribosylaminopyrimidine deaminase (COG0117; EC 3.5.4.26): CS0771_RS18610 (WP_212842165.1, 362 aa)
  2,5-diamino-6-hydroxy-4-(5-phosphoribosylamino)-pyrimidine + H2O + H(+) = 5-amino-6-(5-phospho-D-ribosylamino)uracil + NH4(+)
- RibD2, 5-amino-6-(5-phosphoribosylamino)uracil reductase (COG1985; EC 1.1.1.193): CS0771_RS13200 (WP_212845815.1, 242 aa), CS0771_RS18610 (WP_212842165.1, 362 aa), CS0771_RS18690 (WP_212842175.1, 239 aa), CS0771_RS37415 (WP_212845348.1, 235 aa)
  5-amino-6-(5-phospho-D-ribitylamino)uracil + NADP(+) = 5-amino-6-(5-phospho-D-ribosylamino)uracil + NADPH + H(+)
- RibB, 3,4-dihydroxy-2-butanone 4-phosphate synthase (COG0108; EC 4.1.99.12): CS0771_RS18620 (WP_305835794.1, 411 aa)
  D-ribulose 5-phosphate = (2S)-2-hydroxy-3-oxobutyl phosphate + formate + H(+)
- RibE, 6,7-dimethyl-8-ribityllumazine synthase (COG0054; EC 2.5.1.78): CS0771_RS18625 (WP_203757282.1, 156 aa)
  (2S)-2-hydroxy-3-oxobutyl phosphate + 5-amino-6-(D-ribitylamino)uracil = 6,7-dimethyl-8-(1-D-ribityl)lumazine + phosphate + 2 H2O + H(+)
- RibC, Riboflavin synthase (COG0307; EC 2.5.1.9): CS0771_RS18615 (WP_212842166.1, 200 aa)
  2 6,7-dimethyl-8-(1-D-ribityl)lumazine + H(+) = 5-amino-6-(D-ribitylamino)uracil + riboflavin
- RibF1, FAD synthase (COG0196; EC 2.7.7.2): CS0771_RS07835 (WP_212840400.1, 293 aa), CS0771_RS12210 (WP_212841078.1, 311 aa)
  FMN + ATP + H(+) = FAD + diphosphate
Not found in this genome: gch3 (COG2429), RibCA (COG1731), RifK (COG1339), RibL (COG0615)
